# Phosphotransferase system (PTS) - Shewanella yunxiaonensis
KEGG pathway syk02060
Organism: Shewanella yunxiaonensis (Prokaryotes > Bacteria > other Gammaproteobacteria > Shewanella)
Genes are placed on KEGG's reference pathway by orthology. The organism may not use every step.
Class: Environmental Information Processing > Membrane transport

The phosphoenolpyruvate (PEP)-dependent phosphotransferase system (PTS) is a major mechanism used by bacteria for uptake of carbohydrates, particularly hexoses, hexitols, and disaccharides, where the source of energy is from PEP. The PTS consists of two general components, enzyme I (EI) and histidine phosphocarrier protein (HPr), and of membrane-bound sugar specific permeases (enzymes II). Each enzyme II (EII) complex consists of one or two hydrophobic integral membrane domains (domains C and D) and two hydrophilic domains (domains A and B). EII complexes may exist as distinct proteins or as a single multidomain protein. The PTS catalyzes the uptake of carbohydrates and their conversion into their respective phosphoesters during transport. There are four successive phosphoryl transfers in the PTS. Initial autophosphorylation of EI, using PEP as a substrate, is followed by transfer of the phosphoryl group from EI to HPr. EIIA catalyzes the self-phosphoryl transfer from HPr after which the phosphoryl group is transferred to histidine or cysteine residues of EIIB. The sugar is transported through the membrane-bound EIIC and is phosphorylated by the appropriate sugar-specific EIIB.

Interactions and regulation (reference wiring, genes placed by orthology):
* ptsP activates KDN34_08420 [ptsH] by phosphorylation.
* KDN34_08420 [ptsH] activates the complex of crr + KDN34_11650 [ptsG] and crr by phosphorylation.
* The complex of crr + KDN34_11650 [ptsG] is linked to D-Glucose 6-phosphate (relation type not given).
* crr is linked to Maltose 6'-phosphate/D-Glucose 6-phosphate (relation type not given).
* crr is linked to Arbutin 6-phosphate/Salicin 6-phosphate/6-Phospho-beta-D-glucosyl-(1,4)-D-glucose (relation type not given).
* crr is linked to N-Acetylmuramic acid 6-phosphate (relation type not given).
* crr is linked to alpha,alpha'-Trehalose 6-phosphate (relation type not given).
* D-Glucose is linked to the complex of crr + KDN34_11650 [ptsG] (relation type not given).
* Maltose/D-Glucose is linked to crr (relation type not given).
* ptsP activates KDN34_02325 [ptsO] by phosphorylation.
* KDN34_02325 [ptsO] activates ptsN by phosphorylation.
* Arbutin/Salicin/Cellobiose is linked to crr (relation type not given).
* Nitrogen is linked to ptsN (relation type not given).
* alpha,alpha-Trehalose is linked to crr (relation type not given).
* N-Acetylmuramate is linked to crr (relation type not given).

Genes:
* ptsP (KDN34_08415): phosphoenolpyruvate--protein phosphotransferase [K08483; EC 2.7.3.9]
* KDN34_08420: HPr family phosphocarrier protein [K02784]
* crr (KDN34_08410): PTS glucose transporter subunit IIA [K02777; EC 2.7.1.-]
* KDN34_11650: PTS transporter subunit EIIC [K02779; EC 2.7.1.199]
* ptsP (KDN34_12005): phosphoenolpyruvate--protein phosphotransferase [K08484; EC 2.7.3.9]
* KDN34_02325: HPr family phosphocarrier protein [K08485]
* ptsN (KDN34_02335): PTS IIA-like nitrogen regulatory protein PtsN [K02806; EC 2.7.1.-]
